DTTP biosynthesis in Pseudoclavibacter terrae

Class: Pyrimidine metabolism. Proteins placed by automatic annotation (unreviewed entries).

Member: thymidylate synthase (EC 2.1.1.45). Genes: thyA (F8O03_01620, A0A7J5B4G5)
  dUMP + (6R)-5,10-methylene-5,6,7,8-tetrahydrofolate = 7,8-dihydrofolate + dTMP [RHEA:12104]
